Organism: Vibrio inusitatus NBRC 102082. Proteins placed by automatic annotation (unreviewed entries).

Sub-pathway: L-homoserine from L-aspartate
Step 1 of 3: aspartate kinase (EC 2.7.2.4). Genes: VIN01S_31790 (A0A4Y3HZ99), VIN01S_32660 (A0A4Y3I0S4)
  L-aspartate + ATP = 4-phospho-L-aspartate + ADP [RHEA:23776]
Step 1 of 3: aspartate kinase (EC 2.7.2.4); homoserine dehydrogenase (EC 1.1.1.3). Genes: thrA (VIN01S_14120, A0A4Y3HU76), metL (VIN01S_21360, A0A4Y3HXA4)
  L-aspartate + ATP = 4-phospho-L-aspartate + ADP [RHEA:23776]
  L-homoserine + NAD(+) = L-aspartate 4-semialdehyde + NADH + H(+) [RHEA:15757]
  L-homoserine + NADP(+) = L-aspartate 4-semialdehyde + NADPH + H(+) [RHEA:15761]
Step 2 of 3: aspartate-semialdehyde dehydrogenase (EC 1.2.1.11). Genes: asd (VIN01S_24590, A0A4Y3HX89), asd (VIN01S_34300, A0A4Y3HZP3)
  L-aspartate 4-semialdehyde + phosphate + NADP(+) = 4-phospho-L-aspartate + NADPH + H(+) [RHEA:24284]

Sub-pathway: L-methionine from L-homocysteine (MetE route)
Step 1 of 1: 5-methyltetrahydropteroyltriglutamate--homocysteine S-methyltransferase (EC 2.1.1.14). Genes: metE (VIN01S_06200, A0A4Y3HRV9)
  5-methyltetrahydropteroyltri-L-glutamate + L-homocysteine = tetrahydropteroyltri-L-glutamate + L-methionine [RHEA:21196]

Sub-pathway: L-methionine from L-homocysteine (MetH route)
Step 1 of 1: methionine synthase (EC 2.1.1.13). Genes: metH (VIN01S_32650, A0A4Y3HZL6)
  (6S)-5-methyl-5,6,7,8-tetrahydrofolate + L-homocysteine = (6S)-5,6,7,8-tetrahydrofolate + L-methionine [RHEA:11172]

Sub-pathway: O-succinyl-L-homoserine from L-homoserine
Step 1 of 1: homoserine O-succinyltransferase (EC 2.3.1.46). Genes: metA (VIN01S_32630, A0A4Y3HZ39)
  L-homoserine + succinyl-CoA = O-succinyl-L-homoserine + CoA [RHEA:22008]

Pathway: L-methionine biosynthesis via de novo pathway (amino-acid biosynthesis) in Vibrio inusitatus NBRC 102082.
